Ubiquitin mediated proteolysis - Mesocricetus auratus (golden hamster)
KEGG pathway maua04120
Organism: Mesocricetus auratus (golden hamster) (Eukaryotes > Animals > Mammals > Rodents)
Genes are placed on KEGG's reference pathway by orthology. The organism may not use every step.
Class: Genetic Information Processing > Folding, sorting and degradation

Protein ubiquitination plays an important role in eukaryotic cellular processes. It mainly functions as a signal for 26S proteasome dependent protein degradation. The addition of ubiquitin to proteins being degraded is performed by a reaction cascade consisting of three enzymes, named E1 (ubiquitin activating enzyme), E2 (ubiquitin conjugating enzyme), and E3 (ubiquitin ligase). Each E3 has specificity to its substrate, or proteins to be targeted by ubiquitination. Many E3s are discovered in eukaryotes and they are classified into four types: HECT type, U-box type, single RING-finger type, and multi-subunit RING-finger type. Multi-subunit RING-finger E3s are exemplified by cullin-Rbx E3s and APC/C. They consist of a RING-finger-containing subunit (RBX1 or RBX2) that functions to bind E2s, a scaffold-like cullin molecule, adaptor proteins, and a target recognizing subunit that binds substrates.

Genes:
* Uba3 (101822384): NEDD8-activating enzyme E1 catalytic subunit isoform X1 [K10686; EC 6.2.1.64]
* Rhobtb2 (101822568): rho-related BTB domain-containing protein 2 [K07868]
* Ube2o (101822649): (E3-independent) E2 ubiquitin-conjugating enzyme isoform X1 [K10581; EC 2.3.2.24]
* Pml (101822740): protein PML isoform X1 [K10054; EC 2.3.2.-]
* Birc7 (101822848): baculoviral IAP repeat-containing protein 7 [K16061]
* Rps27a (101822924): ubiquitin-40S ribosomal protein S27a [K02977]
* 101823019: ubiquitin-like isoform X1 [K02927]
* Uba6 (101823452): ubiquitin-like modifier-activating enzyme 6 [K10699; EC 6.2.1.45]
* Mgrn1 (101823495): E3 ubiquitin-protein ligase MGRN1 isoform X6 [K10604; EC 2.3.2.27]
* Ube2r2 (101823664): ubiquitin-conjugating enzyme E2 R2 isoform X1 [K02207; EC 2.3.2.23]
* Anapc1 (101824065): anaphase-promoting complex subunit 1 [K03348]
* Cul1 (101824322): cullin-1 [K03347]
* Ube2b (101824600): ubiquitin-conjugating enzyme E2 B [K10574; EC 2.3.2.23]
* Ube2l3 (101824629): ubiquitin-conjugating enzyme E2 L3 isoform X1 [K04552; EC 2.3.2.23]
* Xiap (101824803): E3 ubiquitin-protein ligase XIAP [K04725; EC 2.3.2.27]
* Ube2ql1 (101824845): ubiquitin-conjugating enzyme E2Q-like protein 1 [K10582; EC 2.3.2.23]
* Ube3b (101824980): LOW QUALITY PROTEIN: ubiquitin-protein ligase E3B [K10588; EC 2.3.2.26]
* Klhl9 (101825062): kelch-like protein 9 [K10447]
* Prkn (101825108): E3 ubiquitin-protein ligase parkin isoform X1 [K04556; EC 2.3.2.31]
* Herc3 (101825488): probable E3 ubiquitin-protein ligase HERC3 isoform X1 [K10614; EC 2.3.2.26]
* Ube2q1 (101825597): ubiquitin-conjugating enzyme E2 Q1 [K10582; EC 2.3.2.23]
* Cblb (101826106): E3 ubiquitin-protein ligase CBL-B isoform X1 [K22517; EC 2.3.2.27]
* 101826197: ubiquitin-conjugating enzyme E2 D2B [K06689; EC 2.3.2.23]
* Ercc8 (101826230): DNA excision repair protein ERCC-8 isoform X1 [K10570]
* Ube2a (101826303): ubiquitin-conjugating enzyme E2 A isoform X1 [K10573; EC 2.3.2.23]
* Uba7 (101826455): ubiquitin-like modifier-activating enzyme 7 isoform X1 [K10698; EC 6.2.1.45]
* Fancl (101826876): E3 ubiquitin-protein ligase FANCL isoform X1 [K10606; EC 2.3.2.27]
* Cdc20 (101826922): cell division cycle protein 20 homolog [K03363]
* Vhl (101826943): von Hippel-Lindau disease tumor suppressor [K03871]
* Sae1 (101827208): SUMO-activating enzyme subunit 1 isoform X1 [K10684; EC 6.2.1.45]
* 101827280: ubiquitin-conjugating enzyme E2 D3-like [K06689; EC 2.3.2.23]
* Uba1 (101827375): ubiquitin-like modifier-activating enzyme 1 [K03178; EC 6.2.1.45]
* Birc6 (101827413): baculoviral IAP repeat-containing protein 6 isoform X1 [K10586; EC 2.3.2.23]
* Uba2 (101827443): SUMO-activating enzyme subunit 2 isoform X1 [K10685; EC 6.2.1.45]
* Socs1 (101827454): suppressor of cytokine signaling 1 [K04694]
* Fbxo4 (101827554): F-box only protein 4 isoform X1 [K10291]
* Cbl (101827577): LOW QUALITY PROTEIN: E3 ubiquitin-protein ligase CBL [K04707; EC 2.3.2.27]
* Socs3 (101827580): suppressor of cytokine signaling 3 [K04696]
* Nedd4l (101827592): E3 ubiquitin-protein ligase NEDD4-like isoform X1 [K13305; EC 2.3.2.26]
* Ube2z (101828025): ubiquitin-conjugating enzyme E2 Z [K10585; EC 2.3.2.23]
* 101828312: ubiquitin-conjugating enzyme E2 D2-like [K06689; EC 2.3.2.23]
* Klhl13 (101828313): kelch-like protein 13 isoform X4 [K10447]
* Ube2d1 (101828447): ubiquitin-conjugating enzyme E2 D1 isoform X2 [K06689; EC 2.3.2.23]
* Anapc10 (101828825): anaphase-promoting complex subunit 10 [K03357]
* Anapc2 (101828845): anaphase-promoting complex subunit 2 [K03349]
* Ube2g1 (101828883): ubiquitin-conjugating enzyme E2 G1 [K10575; EC 2.3.2.23]
* Cdc23 (101829390): cell division cycle protein 23 homolog [K03355]
* Ube4b (101829633): ubiquitin conjugation factor E4 B isoform X1 [K10597; EC 2.3.2.27]
* Cul4b (101829742): cullin-4B isoform X1 [K10609]
* Ube2e3 (101830029): ubiquitin-conjugating enzyme E2 E3 [K20217; EC 2.3.2.23]
* Cul3 (101830549): cullin-3 isoform X1 [K03869]
* Traf6 (101830563): TNF receptor-associated factor 6 [K03175; EC 2.3.2.27]
* Ube3c (101830733): ubiquitin-protein ligase E3C [K10589; EC 2.3.2.26]
* Aire (101830776): autoimmune regulator isoform X1 [K10603]
* Itch (101830914): E3 ubiquitin-protein ligase Itchy homolog [K05632; EC 2.3.2.26]
* Rnf7 (101831342): RING-box protein 2 isoform X1 [K10611]
* Smurf2 (101831395): E3 ubiquitin-protein ligase SMURF2 [K04678; EC 2.3.2.26]
* 101831582: ubiquitin-conjugating enzyme E2 R1 [K02207; EC 2.3.2.23]
* Keap1 (101831870): kelch-like ECH-associated protein 1 [K10456]
* Fbxw11 (101831932): F-box/WD repeat-containing protein 11 isoform X2 [K03362]
* Rhobtb1 (101832017): rho-related BTB domain-containing protein 1 isoform X1 [K07868]
* Uba52 (101832155): ubiquitin-60S ribosomal protein L40 [K02927]
* Btrc (101832496): F-box/WD repeat-containing protein 1A isoform X2 [K03362]
* Mdm2 (101833011): E3 ubiquitin-protein ligase Mdm2 [K06643; EC 2.3.2.27]
* Ube2d4 (101833214): ubiquitin-conjugating enzyme E2 D4 isoform X3 [K06689; EC 2.3.2.23]
* Herc2 (101833451): E3 ubiquitin-protein ligase HERC2 isoform X1 [K10595; EC 2.3.2.26]
* Ube2j2 (101833696): ubiquitin-conjugating enzyme E2 J2 [K04554; EC 2.3.2.23]
* Ube3a (101833960): ubiquitin-protein ligase E3A isoform X1 [K10587; EC 2.3.2.26]
* Ube2d2 (101833974): ubiquitin-conjugating enzyme E2 D2 isoform X2 [K06689; EC 2.3.2.23]
* Pias1 (101834194): E3 SUMO-protein ligase PIAS1 isoform X3 [K04706; EC 2.3.2.-]
* Cul2 (101834411): cullin-2 [K03870]
* Syvn1 (101834879): E3 ubiquitin-protein ligase synoviolin [K10601; EC 2.3.2.27]
* Ube2n (101835048): ubiquitin-conjugating enzyme E2 N [K10580; EC 2.3.2.23]
* Cdc27 (101835061): cell division cycle protein 27 homolog isoform X1 [K03350]
* Ube2g2 (101835155): ubiquitin-conjugating enzyme E2 G2 [K04555; EC 2.3.2.23]
* Ube2w (101835389): ubiquitin-conjugating enzyme E2 W [K10688; EC 2.3.2.23, 2.3.2.25]
* 101835419: ubiquitin-conjugating enzyme E2 N-like [K10580; EC 2.3.2.23]
* Birc2 (101835694): baculoviral IAP repeat-containing protein 2 [K16060]
* Rchy1 (101835747): RING finger and CHY zinc finger domain-containing protein 1 [K10144; EC 2.3.2.27]
* Ube4a (101836099): ubiquitin conjugation factor E4 A [K10596; EC 2.3.2.27]
* Mid1 (101836114): E3 ubiquitin-protein ligase Midline-1 isoform X1 [K08285; EC 2.3.2.27]
* Ube2f (101836138): NEDD8-conjugating enzyme UBE2F isoform X1 [K10687; EC 2.3.2.34]
* Ube2k (101836454): ubiquitin-conjugating enzyme E2 K isoform X1 [K04649; EC 2.3.2.23]
* Fbxo2 (101836468): F-box only protein 2 [K10099]
* Ube2e2 (101836919): ubiquitin-conjugating enzyme E2 E2 [K20217; EC 2.3.2.23]
* Ube2e1 (101837183): ubiquitin-conjugating enzyme E2 E1 [K20217; EC 2.3.2.23]
* 101837227: S-phase kinase-associated protein 1-like [K03094]
* Ppil2 (101837346): RING-type E3 ubiquitin-protein ligase PPIL2 [K10598; EC 5.2.1.8]
* Skp2 (101837348): S-phase kinase-associated protein 2 isoform X1 [K03875]
* Prpf19 (101837640): pre-mRNA-processing factor 19 isoform X1 [K10599; EC 2.3.2.27]
* Fbxw8 (101837889): F-box/WD repeat-containing protein 8 [K10264]
* Huwe1 (101837915): E3 ubiquitin-protein ligase HUWE1 isoform X12 [K10592; EC 2.3.2.26]
* Trim37 (101837978): E3 ubiquitin-protein ligase TRIM37 isoform X1 [K10608; EC 2.3.2.27]
* Rbx1 (101838028): E3 ubiquitin-protein ligase RBX1 [K03868; EC 2.3.2.32]
* Herc4 (101838046): probable E3 ubiquitin-protein ligase HERC4 isoform X1 [K10615; EC 2.3.2.26]
* Smurf1 (101838251): E3 ubiquitin-protein ligase SMURF1 isoform X1 [K04678; EC 2.3.2.26]
* Trim32 (101838494): E3 ubiquitin-protein ligase TRIM32 [K10607; EC 2.3.2.27]
* Cul5 (101838652): cullin-5 isoform X1 [K10612]
* Cdc16 (101838795): cell division cycle protein 16 homolog isoform X1 [K03353]
* Trip12 (101838958): E3 ubiquitin-protein ligase TRIP12 isoform X1 [K10590; EC 2.3.2.26]
* Pias3 (101839240): E3 SUMO-protein ligase PIAS3 isoform X1 [K16064; EC 2.3.2.-]
* Ube2s (101839610): ubiquitin-conjugating enzyme E2 S [K10583; EC 2.3.2.23]
* Ube2d3 (101839765): ubiquitin-conjugating enzyme E2 D3 isoform X2 [K06689; EC 2.3.2.23]
* Anapc5 (101840126): anaphase-promoting complex subunit 5 isoform X1 [K03352]
* Wwp2 (101840369): NEDD4-like E3 ubiquitin-protein ligase WWP2 isoform X1 [K05630; EC 2.3.2.26]
* Fbxw7 (101840396): F-box/WD repeat-containing protein 7 isoform X2 [K10260]
* Ddb1 (101840593): DNA damage-binding protein 1 [K10610]
* Cblc (101840606): LOW QUALITY PROTEIN: E3 ubiquitin-protein ligase CBL-C [K22518; EC 2.3.2.27]
* Cul4a (101840652): cullin-4A [K10609]
* Stub1 (101840684): E3 ubiquitin-protein ligase CHIP isoform X1 [K09561; EC 2.3.2.27]
* Cop1 (101840804): E3 ubiquitin-protein ligase COP1 isoform X1 [K10143; EC 2.3.2.27]
* Brca1 (101840909): breast cancer type 1 susceptibility protein isoform X1 [K10605; EC 2.3.2.27]
* Ube2q2 (101841335): ubiquitin-conjugating enzyme E2 Q2 isoform X1 [K10582; EC 2.3.2.23]
* Nedd4 (101841351): E3 ubiquitin-protein ligase NEDD4 isoform X1 [K10591; EC 2.3.2.26]
* Fzr1 (101841393): fizzy-related protein homolog [K03364]
* Anapc7 (101841482): anaphase-promoting complex subunit 7 isoform X1 [K03354]
* Ubr5 (101841717): E3 ubiquitin-protein ligase UBR5 isoform X6 [K10593; EC 2.3.2.26]
* Cdc26 (101841726): anaphase-promoting complex subunit CDC26 [K03359]
* Ube2h (101841736): ubiquitin-conjugating enzyme E2 H isoform X1 [K10576; EC 2.3.2.23]
* 101842233: ubiquitin-conjugating enzyme E2 Q2-like [K10582; EC 2.3.2.23]
* Herc1 (101842261): probable E3 ubiquitin-protein ligase HERC1 isoform X1 [K10594; EC 2.3.2.26]
* Anapc16 (101842605): anaphase-promoting complex subunit 16 isoform X1 [K25229]
* Anapc15 (101842616): anaphase-promoting complex subunit 15 isoform X1 [K25228]
* Siah1 (101842811): E3 ubiquitin-protein ligase SIAH1 isoform X1 [K04506; EC 2.3.2.27]
* Map3k1 (101843009): LOW QUALITY PROTEIN: mitogen-activated protein kinase kinase kinase 1 [K04416; EC 2.7.11.25]
* Anapc4 (101843127): anaphase-promoting complex subunit 4 isoform X3 [K03351]
* Ube2i (101843247): SUMO-conjugating enzyme UBC9 [K10577]
* Pias2 (101843414): E3 SUMO-protein ligase PIAS2 isoform X1 [K16063; EC 2.3.2.-]
* Wwp1 (101843456): NEDD4-like E3 ubiquitin-protein ligase WWP1 isoform X1 [K05633; EC 2.3.2.26]
* Ube2m (101843836): NEDD8-conjugating enzyme Ubc12 [K10579; EC 2.3.2.34]
* Ddb2 (101843985): DNA damage-binding protein 2 isoform X1 [K10140]
* Cdc34 (101844153): ubiquitin-conjugating enzyme E2 R1 isoform X1 [K02207; EC 2.3.2.23]
* Ube2l6 (101844338): ubiquitin/ISG15-conjugating enzyme E2 L6 [K04553; EC 2.3.2.23]
* 101844418: anaphase-promoting complex subunit 13 [K12456]
* Ubox5 (101844536): RING finger protein 37 isoform X1 [K10600; EC 2.3.2.27]
* Det1 (101844579): DET1 homolog [K10571]
* Pias4 (101844765): E3 SUMO-protein ligase PIAS4 isoform X2 [K16065; EC 2.3.2.27]
* Cul7 (101844816): cullin-7 isoform X1 [K10613]
* Ubb (106020901): polyubiquitin-B [K08770]
* 106021115: elongin-C-like [K03872]
* Anapc11 (106021119): anaphase-promoting complex subunit 11 isoform X1 [K03358]
* 106021421: ubiquitin-conjugating enzyme E2 Q2-like [K10582; EC 2.3.2.23]
* Ubc (106021984): polyubiquitin-C [K08770]
* Elob (106022079): elongin-B [K03873]
* Ube2u (110339381): ubiquitin-conjugating enzyme E2 U isoform X1 [K10584; EC 2.3.2.23]
* 110339912: baculoviral IAP repeat-containing protein 3 isoform X1 [K16060]
* Nhlrc1 (110340216): E3 ubiquitin-protein ligase NHLRC1 [K10602; EC 2.3.2.27]
* Skp1 (110340475): S-phase kinase-associated protein 1 [K03094]
* 110340959: STIP1 homology and U box-containing protein 1-like [K09561; EC 2.3.2.27]
* Ube2j1 (110342892): ubiquitin-conjugating enzyme E2 J1 isoform X1 [K10578; EC 2.3.2.23]
* 121133135: S-phase kinase-associated protein 1-like [K03094]
* 121134106: LOW QUALITY PROTEIN: E3 ubiquitin-protein ligase Mdm2-like [K06643; EC 2.3.2.27]
* Ube2c (121134448): ubiquitin-conjugating enzyme E2 C [K06688; EC 2.3.2.23]
* 121137064: elongin-B-like [K03873]
* Anapc13 (121137479): anaphase-promoting complex subunit 13 [K12456]
* 121137482: S-phase kinase-associated protein 1-like [K03094]
* 121138689: anaphase-promoting complex subunit 10-like [K03357]
* Eloc (121138763): elongin-C [K03872]
* 121139105: ubiquitin [K02977]
* 121139832: ubiquitin-conjugating enzyme E2 D3-like [K06689; EC 2.3.2.23]
* 121139999: E3 ubiquitin-protein ligase SIAH1A-like [K04506; EC 2.3.2.27]
* 121140845: ubiquitin-conjugating enzyme E2 E3-like [K20217; EC 2.3.2.23]
* 121144468: ubiquitin-conjugating enzyme E2 N-like [K10580; EC 2.3.2.23]

Related pathways:
* Proteasome
